Organism: Fusarium sporotrichioides. Proteins placed by automatic annotation (unreviewed entries).

Other members. Genes: FSPOR_9075 (A0A395RSC7), FSPOR_7121 (A0A395S0C4), FSPOR_6226 (A0A395S478), FSPOR_4598 (A0A395SAQ9)

Pathway: xylan degradation (glycan degradation) in Fusarium sporotrichioides.
